Carbohydrate-active enzymes of one genome, by CAZy family (locus or protein name [GenBank protein]).
Glycoside Hydrolases (GH) in 58 proteins; GlycosylTransferases (GT) in 44 proteins; Carbohydrate Esterases (CE) in 4 proteins; Carbohydrate-Binding Modules (CBM) in 7 proteins

GH2
  J5A71_10425 [QUB59983.1]
  J5A71_10645 [QUB59166.1]
  J5A71_00715 [QUB58495.1]
  J5A71_06885 [QUB58324.1]
GH3
  J5A71_00710 (BglX) [QUB58494.1]
  J5A71_11425 [QUB59305.1]
GH5
  J5A71_03860 [QUB57791.1]
  J5A71_11405 [QUB59301.1]
GH13
  J5A71_08200 [QUB59649.1]
  J5A71_12165 [QUB59439.1]
  J5A71_02455 (PulA) [QUB58805.1]
  J5A71_02495 [QUB59002.1]
  J5A71_02450 [QUB58804.1]
GH16
  J5A71_01425 [QUB58617.1]
GH16+CBMnc
  J5A71_02220 [QUB58762.1]
  J5A71_00720 [QUB58496.1]
GH18
  J5A71_11680 [QUB59352.1]
  J5A71_10290 [QUB59105.1]
GH18+CE4+GT2
  J5A71_10245 [QUB59098.1]
GH20
  J5A71_10565 [QUB59155.1]
  J5A71_04025 [QUB57821.1]
  J5A71_09685 [QUB59920.1]
GH23
  J5A71_06955 [QUB58336.1]
GH24
  J5A71_06390 (fragment) [QUB58233.1]
  J5A71_11125 [QUB59251.1]
GH25
  J5A71_07835 [QUB59579.1]
  J5A71_07220 [QUB59470.1]
  J5A71_10710 [QUB59179.1]
  J5A71_10595 [QUB59159.1]
  J5A71_07880 [QUB59956.1]
GH27
  J5A71_01090 [QUB58561.1]
  J5A71_00875 [QUB58522.1]
GH29
  J5A71_00035 [QUB58376.1]
GH31+CBM32
  J5A71_09910 [QUB59041.1]
GH32
  J5A71_02290 [QUB58776.1]
GH33
  J5A71_11865 [QUB59387.1]
GH66
  J5A71_02190 [QUB58756.1]
GH73+CBM50
  J5A71_04815 [QUB57960.1]
GH84
  J5A71_01840 [QUB58693.1]
GH85
  J5A71_10325 [QUB59112.1]
  J5A71_10330 [QUB59113.1]
  J5A71_10320 [QUB59111.1]
GH87
  J5A71_01605 [QUB58650.1]
GH92
  J5A71_09690 [QUB59921.1]
  J5A71_08555 [QUB59719.1]
  J5A71_09680 [QUB59919.1]
GH95
  J5A71_11020 [QUB59232.1]
  J5A71_10420 [QUB59130.1]
GH97
  J5A71_01575 [QUB58644.1]
  J5A71_02155 [QUB58750.1]
GH99
  J5A71_01580 [QUB58645.1]
GH109
  J5A71_08230 [QUB59655.1]
  J5A71_11005 [QUB59230.1]
GH123
  J5A71_11860 (fragment) [QUB59386.1]
GH125
  J5A71_07305 [QUB59486.1]
GH130
  J5A71_09695 [QUB59922.1]
GH133
  J5A71_06120 [QUB58185.1]
GT2
  J5A71_01475 [QUB58625.1]
  J5A71_01445 [QUB58620.1]
  J5A71_10385 [QUB59124.1]
  J5A71_05950 [QUB58153.1]
  J5A71_01470 [QUB58992.1]
  J5A71_05970 [QUB58157.1]
  J5A71_05990 [QUB58161.1]
  J5A71_00505 [QUB58456.1]
  J5A71_09565 [QUB59898.1]
  J5A71_09840 [QUB59948.1]
  J5A71_02390 [QUB58793.1]
  J5A71_10375 [QUB59122.1]
  J5A71_05995 [QUB58162.1]
  J5A71_09415 [QUB59871.1]
  J5A71_01760 [QUB58678.1]
  J5A71_05760 [QUB58125.1]
  J5A71_04245 [QUB57862.1]
  J5A71_09010 [QUB59797.1]
  J5A71_06515 [QUB58255.1]
  J5A71_10370 [QUB59121.1]
  J5A71_02860 [QUB58878.1]
  J5A71_09435 [QUB59875.1]
GT3
  J5A71_01220 [QUB58582.1]
GT4
  J5A71_05940 [QUB58152.1]
  J5A71_06115 [QUB58184.1]
  J5A71_01455 [QUB58622.1]
  J5A71_05985 [QUB58160.1]
GT5
  J5A71_07160 (fragment) [QUB59458.1]
GT11
  J5A71_01485 [QUB58627.1]
  J5A71_09410 [QUB59870.1]
GT19
  J5A71_06930 (LpxB) [QUB58331.1]
GT28
  J5A71_02725 (MurG) [QUB58852.1]
GT30
  J5A71_03095 [QUB58917.1]
GT32
  J5A71_01465 [QUB58624.1]
GT35
  J5A71_01215 (GlgP) [QUB58581.1]
GT51
  J5A71_05340 [QUB58054.1]
  J5A71_07380 [QUB59500.1]
GT119
  J5A71_03835 (RodA) [QUB57786.1]
  J5A71_02730 [QUB58853.1]
GT122
  J5A71_05960 [QUB58155.1]
GTnc
  J5A71_05965 [QUB58156.1]
  J5A71_09160 [QUB59824.1]
  J5A71_09165 [QUB59825.1]
CE4
  J5A71_05820 [QUB58133.1]
CE11
  J5A71_05325 [QUB58051.1]
CE20
  J5A71_05030 [QUB57998.1]
CBM20+GH77
  J5A71_02460 [QUB58806.1]
CBM50
  J5A71_04900 [QUB57976.1]
  J5A71_02375 [QUB58791.1]

This is Prevotella melaninogenica F0692.